Vancomycin resistance - Lysinibacillus louembei
KEGG pathway llb01502
Organism: Lysinibacillus louembei (Prokaryotes > Bacteria > Bacilli > Lysinibacillus)
Projected from a reference pathway through KEGG orthologs, so not all of it need apply to this organism.
Class: Human Diseases > Drug resistance: antimicrobial

[Interactions and regulation (reference wiring, genes placed by orthology)]
vanR induces expression of R6U77_07615 [vanY].

[Genes]
vanR (R6U77_02730): VanR-ABDEGLN family response regulator transcription factor [K18349]
R6U77_07640: D-alanine--D-alanine ligase [K01921; EC 6.3.2.4]
alr (R6U77_07695): alanine racemase [K01775; EC 5.1.1.1]
murF (R6U77_07645): UDP-N-acetylmuramoyl-tripeptide--D-alanyl-D-alanine ligase [K01929; EC 6.3.2.10]
murF (R6U77_15700): UDP-N-acetylmuramoyl-tripeptide--D-alanyl-D-alanine ligase [K01929; EC 6.3.2.10]
R6U77_15705: Mur ligase family protein [K01929; EC 6.3.2.10]
mraY (R6U77_19485): phospho-N-acetylmuramoyl-pentapeptide-transferase [K01000; EC 2.7.8.13]
R6U77_15060: undecaprenyldiphospho-muramoylpentapeptide beta-N-acetylglucosaminyltransferase [K02563; EC 2.4.1.227]
R6U77_07615: M15 family metallopeptidase [K07260; EC 3.4.17.14]
